A KEGG organism pathway
Organism: Roseibium porphyridii (Prokaryotes > Bacteria > Alphaproteobacteria > Roseibium)
Genes are placed on KEGG's reference pathway by orthology. The organism may not use every step.

Reactions:
  Palmitoyl-CoA => Hexadecanoic acid. Palmitoyl-CoA + H2O <=> CoA + Hexadecanoic acid (R01274, EC 3.1.2.2, 3.1.2.20, 3.1.2.-). Catalysed by acyl-CoA thioesterase I: K1718_02215; acyl-CoA thioesterase II: tesB (K1718_02490); acyl-CoA thioesterase: K1718_23080.

This pathway is Biosynthesis of unsaturated fatty acids - Roseibium porphyridii.
KEGG pathway rpop01040
Class: Metabolism > Lipid metabolism
